One subsystem of EMBL GEMs Desulfurobacterium atlanticum DSM 15668, a genome-scale metabolic model of Desulfurobacterium atlanticum DSM 15668: 22 reactions and 24 genes.
The model file names no subsystems; reactions are grouped by the subsystem or pathway that their identifiers have in BiGG, VMH, KEGG or MetaCyc, so a group may be only a fragment of its pathway.

1. Adenylosuccinate synthase, EC 6.3.4.4
   L-Aspartate + GTP + IMP => N6-(1,2-Dicarboxyethyl)-AMP + GDP + 2 H+ + Phosphate  (cytosol)
   Genes: WP_089323247.1

2. Adenylsuccinate lyase, EC 4.3.2.2
   N6-(1,2-Dicarboxyethyl)-AMP <=> AMP + Fumarate  (cytosol)
   Genes: WP_089322459.1

3. Adenylosuccinate lyase, EC 4.3.2.2
   (S)-2-[5-Amino-1-(5-phospho-D-ribosyl)imidazole-4-carboxamido]succinate <=> 5-Amino-1-(5-Phospho-D-ribosyl)imidazole-4-carboxamide + Fumarate  (cytosol)
   Genes: WP_089322459.1

4. Phosphoribosylaminoimidazolecarboxamide formyltransferase, EC 2.1.2.3
   10-Formyltetrahydrofolate + 5-Amino-1-(5-Phospho-D-ribosyl)imidazole-4-carboxamide <=> 5-Formamido-1-(5-phospho-D-ribosyl)imidazole-4-carboxamide + 5,6,7,8-Tetrahydrofolate  (cytosol)
   Genes: WP_089323713.1

5. IMP cyclohydrolase, EC 3.5.4.10
   H2O + IMP <=> 5-Formamido-1-(5-phospho-D-ribosyl)imidazole-4-carboxamide  (cytosol)
   Genes: WP_089323713.1

6. Phosphoribosylglycinamide formyltransferase, EC 2.1.2.2
   10-Formyltetrahydrofolate + N1-(5-Phospho-D-ribosyl)glycinamide <=> N2-Formyl-N1-(5-phospho-D-ribosyl)glycinamide + H+ + 5,6,7,8-Tetrahydrofolate  (cytosol)
   Genes: WP_089323170.1

7. Phosphoribosylformylglycinamidine synthase, EC 6.3.5.3
   ATP + N2-Formyl-N1-(5-phospho-D-ribosyl)glycinamide + L-Glutamine + H2O => ADP + 2-(Formamido)-N1-(5-phospho-D-ribosyl)acetamidine + L-Glutamate + H+ + Phosphate  (cytosol)
   Genes: WP_089322767.1 or WP_089323472.1

8. Phosphoribosylaminoimidazole synthase, EC 6.3.3.1
   ATP + 2-(Formamido)-N1-(5-phospho-D-ribosyl)acetamidine => ADP + 5-amino-1-(5-phospho-D-ribosyl)imidazole + 2 H+ + Phosphate  (cytosol)
   Genes: WP_089323169.1

9. Aspartate carbamoyltransferase, EC 2.1.3.2
   L-Aspartate + Carbamoyl phosphate => N-Carbamoyl-L-aspartate + H+ + Phosphate  (cytosol)
   Genes: WP_089322409.1

10. Dihydroorotase, EC 3.5.2.3
   (S)-Dihydroorotate + H2O <=> N-Carbamoyl-L-aspartate + H+  (cytosol)
   Genes: WP_089322411.1

11. CTP synthase (glutamine), EC 6.3.4.2
   ATP + L-Glutamine + H2O + UTP => ADP + CTP + L-Glutamate + 2 H+ + Phosphate  (cytosol)
   Genes: WP_089323106.1

12. Dihydroorotic acid (menaquinone-8)
   (S)-Dihydroorotate + Menaquinone 8 => Menaquinol 8 + Orotate  (cytosol)
   Genes: WP_089322797.1 and WP_089323179.1

13. Orotate phosphoribosyltransferase, EC 2.4.2.10
   Orotidine 5'-phosphate + Diphosphate <=> Orotate + 5-Phospho-alpha-D-ribose 1-diphosphate  (cytosol)
   Genes: WP_089323188.1

14. Glutamine phosphoribosyldiphosphate amidotransferase, EC 2.4.2.14
   L-Glutamine + H2O + 5-Phospho-alpha-D-ribose 1-diphosphate => L-Glutamate + Diphosphate + 5-Phospho-beta-D-ribosylamine  (cytosol)
   Genes: WP_089322217.1 or WP_089323744.1

15. Phosphoribosylglycinamide synthase, EC 6.3.4.13
   ATP + Glycine + 5-Phospho-beta-D-ribosylamine <=> ADP + N1-(5-Phospho-D-ribosyl)glycinamide + H+ + Phosphate  (cytosol)
   Genes: WP_089323264.1

16. GAR transformylase-T, EC 2.1.2.-
   ATP + Formate + N1-(5-Phospho-D-ribosyl)glycinamide => ADP + N2-Formyl-N1-(5-phospho-D-ribosyl)glycinamide + H+ + Phosphate  (cytosol)
   Genes: WP_089322917.1

17. IMP dehydrogenase, EC 1.1.1.205
   H2O + IMP + NAD+ => H+ + NADH + Xanthosine 5'-phosphate  (cytosol)
   Genes: WP_089322259.1 or WP_089323273.1

18. GMP synthase, EC 6.3.5.2
   ATP + Ammonium + Xanthosine 5'-phosphate => AMP + GMP + 2 H+ + Diphosphate  (cytosol)
   Genes: WP_089322779.1 or WP_089323446.1

19. Guanylate kinase  GMPdATP, EC 2.7.4.8
   DATP + GMP <=> DADP + GDP  (cytosol)
   Genes: WP_089323227.1

20. GMP synthase, EC 6.3.5.2
   ATP + L-Glutamine + H2O + Xanthosine 5'-phosphate => AMP + L-Glutamate + GMP + 2 H+ + Diphosphate  (cytosol)
   Genes: WP_089322779.1 or WP_089323446.1

21. Orotidine-5'-phosphate decarboxylase, EC 4.1.1.23
   H+ + Orotidine 5'-phosphate => CO2 + UMP  (cytosol)
   Genes: WP_089322677.1

22. Phosphoribosylaminoimidazolesuccinocarboxamide synthase, EC 6.3.2.6
   5-amino-1-(5-phospho-D-ribosyl)imidazole-4-carboxylate + L-Aspartate + ATP => (S)-2-[5-Amino-1-(5-phospho-D-ribosyl)imidazole-4-carboxamido]succinate + ADP + H+ + Phosphate  (cytosol)
   Genes: WP_089323737.1

Genes: WP_089322459.1, WP_089323247.1, WP_089323713.1, WP_089322409.1, WP_089323106.1, WP_089322797.1, WP_089323179.1, WP_089322411.1, WP_089323170.1, WP_089322917.1, WP_089323227.1, WP_089322217.1, WP_089323744.1, WP_089322779.1, WP_089323446.1, WP_089322259.1, WP_089323273.1, WP_089322677.1, WP_089323188.1, WP_089323264.1, WP_089323169.1, WP_089323737.1, WP_089322767.1, WP_089323472.1

Subsystem: Purine and Pyrimidine Biosynthesis